A KEGG organism pathway
Organism: Klebsiella oxytoca KONIH1 (Prokaryotes > Bacteria > Enterobacteria > Klebsiella)
Genes are placed on KEGG's reference pathway by orthology. The organism may not use every step.

## Reactions
  Trinitrotoluene => 4-Hydroxylamino-2,6-dinitrotoluene. Trinitrotoluene + 2 NADPH + 2 H+ <=> 4-Hydroxylamino-2,6-dinitrotoluene + 2 NADP+ + H2O (R08014, EC 1.-.-.-). Catalysed by nitroreductase: KONIH1_09770; nitroreductase / dihydropteridine reductase: KONIH1_07570; N-ethylmaleimide reductase: KONIH1_16140, KONIH1_25405.
  Trinitrotoluene => 4-Hydroxylamino-2,6-dinitrotoluene. Trinitrotoluene + 2 NADH + 2 H+ <=> 4-Hydroxylamino-2,6-dinitrotoluene + 2 NAD+ + H2O (R08017, EC 1.-.-.-). Catalysed by nitroreductase: KONIH1_09770; nitroreductase / dihydropteridine reductase: KONIH1_07570; N-ethylmaleimide reductase: KONIH1_16140, KONIH1_25405.
  Trinitrotoluene => 2-Hydroxylamino-4,6-dinitrotoluene. Trinitrotoluene + 2 NADH + 2 H+ <=> 2-Hydroxylamino-4,6-dinitrotoluene + 2 NAD+ + H2O (R08042, EC 1.-.-.-). Catalysed by nitroreductase: KONIH1_09770; nitroreductase / dihydropteridine reductase: KONIH1_07570; N-ethylmaleimide reductase: KONIH1_16140, KONIH1_25405.

The pathway described above: Nitrotoluene degradation - Klebsiella oxytoca KONIH1
KEGG pathway kok00633
Class: Metabolism > Xenobiotics biodegradation and metabolism
